Organism: Sphingobium wenxiniae LL03. Proteins placed by automatic annotation (unreviewed entries).

Sub-pathway: UDP-alpha-D-glucuronate from UDP-alpha-D-glucose
Step 1 of 1: UDP-glucose 6-dehydrogenase (EC 1.1.1.22). Genes: L485_21195 (T0HDD0), L485_06240 (T0HVV1)
  UDP-alpha-D-glucose + 2 NAD(+) + H2O = UDP-alpha-D-glucuronate + 2 NADH + 3 H(+) [RHEA:23596]

Pathway: UDP-alpha-D-glucuronate biosynthesis (nucleotide-sugar biosynthesis) in Sphingobium wenxiniae LL03.
